EMBL GEMs Chryseobacterium wanjuense DSM 17724: Reactions with no subsystem
Organism: Chryseobacterium wanjuense DSM 17724
23 reactions and 12 genes.

1. Arsenate reductase (thioredoxin), EC 1.20.4.4
   Arsenate + Reduced thioredoxin -> Arsenite + H2O + Oxidized thioredoxin  (cytosol)
   Genes: WP_089790757.1

2. Oxygen Independent coproporphyrinogen-III oxidase
   2 S-Adenosyl-L-methionine + Coproporphyrinogen III + 2 Nicotinamide adenine dinucleotide phosphate - reduced + 2 Ferredoxin (oxidized form 4:2) -> 2 CO2 + 2 5'-Deoxyadenosine + 2 H+ + 2 L-Methionine + 2 Nicotinamide adenine dinucleotide phosphate + Protoporphyrinogen IX + 2 Ferredoxin (reduced form 4:2)  (cytosol)
   Genes: WP_089796183.1

3. Biomass reaction
   0.000215957 10-Formyltetrahydrofolate + 0.497466 L-Alanine + 0.000215957 S-Adenosyl-L-methionine + 0.286451 L-Arginine + 0.233442 L-Asparagine + 0.233442 L-Aspartate + 52.4155 ATP + 0.00504062 Calcium + 0.00504062 Chloride + 0.000557809 Coenzyme A + 9.68419e-05 Co2+ + 0.129292 CTP + 0.000686609 Cu2+ + 0.0886878 L-Cysteine + 0.0253397 DATP + 0.0261638 DCTP + 0.0261638 DGTP + 0.0253397 DTTP + 0.000215957 Flavin adenine dinucleotide oxidized + 0.00650293 Fe2+ + 0.00756142 Fe3+ + 0.254849 L-Glutamine + 0.254849 L-Glutamate + 0.59329 Glycine + 0.208303 GTP + 47.0666 H2O + 0.0917461 L-Histidine + 0.281354 L-Isoleucine + 0.189029 Potassium + 0.436303 L-Leucine + 0.332324 L-Lysine + 0.148832 L-Methionine + 0.00840103 Magnesium + 0.000215957 5,10-Methylenetetrahydrofolate + 0.000669178 Mn2+ + 9.68419e-05 Menaquinol 8 + 0.00177318 Nicotinamide adenine dinucleotide + 0.000432883 Nicotinamide adenine dinucleotide phosphate + 0.179414 L-Phenylalanine + 0.214074 L-Proline + 0.000215957 Pyridoxal 5'-phosphate + 0.000215957 Riboflavin + 0.208977 L-Serine + 0.004201 Sulfate + 0.000215957 5,6,7,8-Tetrahydrofolate + 0.000215957 Thiamine diphosphate + 0.245675 L-Threonine + 0.0550478 L-Tryptophan + 0.133541 L-Tyrosine + 0.0968419 Undecaprenyl-diphospho-N-acetylmuramoyl-(N-acetylglucosamine)-L-ala-D-glu-meso-2,6-diaminopimeloyl-D-ala-D-ala + 0.139553 UTP + 0.409798 L-Valine + 0.000330231 Zinc -> 52.2462 ADP + 52.2462 H+ + 52.242 Phosphate + 0.749462 Diphosphate  (cytosol)

4. Cystathionine b synthase
   L-Homocysteine + L-Serine -> H2O + L Cystathionine  (cytosol)

5. Cystathionine g lyase
   H2O + L Cystathionine -> 2-Oxobutanoate + L-Cysteine + Ammonium  (cytosol)
   Genes: WP_089790417.1

6. 3 hydroxyacyl CoA dehydratase  3 hydroxydodecanoyl CoA
   (S)-3-Hydroxydodecanoyl-CoA <-> H2O + Trans Dodec 2 enoyl CoA  (cytosol)

7. NAD(P)H-flavin oxidoreductase, EC 1.5.1.39
   Reduced FMN + Nicotinamide adenine dinucleotide phosphate -> FMN + H+ + Nicotinamide adenine dinucleotide phosphate - reduced  (cytosol)

8. Glutathione peroxidase
   Oxidized glutathione + 2 H2O <-> 2 Reduced glutathione + Hydrogen peroxide  (extracellular space)
   Genes: WP_089791131.1

9. Carboxylic acid dissociation
   H+ + Bicarbonate <-> Carbonic acid  (cytosol)

10. 3 hydroxyacyl CoA dehydrogenase  acetoacetyl CoA
   Acetoacetyl-CoA + H+ + Nicotinamide adenine dinucleotide - reduced <-> Nicotinamide adenine dinucleotide + S 3 Hydroxybutyryl CoA  (cytosol)
   Genes: WP_089790844.1 or WP_089791317.1

11. 3 hydroxyacyl CoA dehydratase  3 hydroxybutanoyl CoA
   S 3 Hydroxybutyryl CoA <-> Crotonoyl-CoA + H2O  (cytosol)

12. 2-hydroxyhepta-2,4-diene-1,7-dioate isomerase
   2-Hydroxyhepta-2-4-dienedioate <-> 2-Oxohept-3-ene-1,7-dioate  (cytosol)

13. 3-ketoacyl-CoA thiolase, EC 2.3.1.9
   3-Oxohexanoyl-CoA + Coenzyme A -> Acetyl-CoA + Butanoyl-CoA  (cytosol)
   Genes: WP_089793630.1

14. Hydroxymethylglutaryl CoA synthase (ir), EC 2.3.3.10
   Acetoacetyl-CoA + Acetyl-CoA + H2O -> Coenzyme A + H+ + Hydroxymethylglutaryl CoA  (cytosol)
   Genes: WP_089790453.1

15. Hydroxymethylglutaryl CoA reductase (ir), EC 1.1.1.34
   2 H+ + 2 Nicotinamide adenine dinucleotide phosphate - reduced + Hydroxymethylglutaryl CoA -> Coenzyme A + 2 Nicotinamide adenine dinucleotide phosphate + R Mevalonate  (cytosol)
   Genes: WP_089790040.1

16. 3-ketoacyl-CoA thiolase, EC 2.3.1.9
   3-Oxooctanoyl-CoA + Coenzyme A -> Acetyl-CoA + Hexanoyl-CoA (n-C6:0CoA)  (cytosol)
   Genes: WP_089793630.1

17. 3-ketoacyl-CoA thiolase, EC 2.3.1.9
   3-Oxodecanoyl-CoA + Coenzyme A -> Acetyl-CoA + Octanoyl-CoA (n-C8:0CoA)  (cytosol)
   Genes: WP_089793630.1

18. 3-ketoacyl-CoA thiolase, EC 2.3.1.9
   3-Oxododecanoyl-CoA + Coenzyme A -> Acetyl-CoA + Decanoyl-CoA (n-C10:0CoA)  (cytosol)
   Genes: WP_089793630.1

19. 3-ketoacyl-CoA thiolase, EC 2.3.1.9
   3-Oxotetradecanoyl-CoA + Coenzyme A -> Acetyl-CoA + Dodecanoyl-CoA (n-C12:0CoA)  (cytosol)
   Genes: WP_089793630.1

20. 3-ketoacyl-CoA thiolase, EC 2.3.1.9
   3-Oxohexadecanoyl-CoA + Coenzyme A -> Acetyl-CoA + Tetradecanoyl-CoA (n-C14:0CoA)  (cytosol)
   Genes: WP_089793630.1

21. Phosphoglycerate kinase
   3-Phospho-D-glyceroyl phosphate + ADP <-> 3-Phospho-D-glycerate + ATP  (cytosol)
   Genes: WP_089794014.1

22. Phosphoglycerate mutase, EC 5.4.2.12
   3-Phospho-D-glycerate <-> D-Glycerate 2-phosphate  (cytosol)
   Genes: WP_089791388.1

23. Xylose isomerase, EC 5.3.1.5
   D-Fructose -> D-Glucose  (cytosol)
   Genes: WP_089791614.1

Genes: WP_089790757.1, WP_089796183.1, WP_089790417.1, WP_089791131.1, WP_089790844.1, WP_089791317.1, WP_089790040.1, WP_089790453.1, WP_089793630.1, WP_089794014.1, WP_089791388.1, WP_089791614.1